Pathway: Various types of N-glycan biosynthesis - Neogale vison (American mink)
KEGG pathway nvs00513
Organism: Neogale vison (American mink) (Eukaryotes > Animals > Mammals > Carnivora)
Genes are placed on KEGG's reference pathway by orthology. The organism may not use every step.
Class: Metabolism > Glycan biosynthesis and metabolism

Reactions:
- (Glc)3 (GlcNAc)2 (Man)9 (PP-Dol)1 + Protein asparagine => Dolichyl diphosphate + (Glc)3 (GlcNAc)2 (Man)9 (Asn)1. Protein asparagine + G00008 <=> Dolichyl diphosphate + G00009 (R05976, EC 2.4.99.18). Catalysed by dolichyl-diphosphooligosaccharide---protein glycosyltransferase subunit 4: 122892258, OST4 (122915234); dolichyl-diphosphooligosaccharide---protein glycosyltransferase: STT3B (122909051), STT3A (122912412); dolichyl-diphosphooligosaccharide---protein glycosyltransferase subunit 1 (ribophorin I): RPN1 (122909145); dolichyl-diphosphooligosaccharide---protein glycosyltransferase subunit 2 (ribophorin II): RPN2 (122916093); dolichyl-diphosphooligosaccharide---protein glycosyltransferase subunit DAD1/OST2: DAD1 (122893292); dolichyl-diphosphooligosaccharide---protein glycosyltransferase subunit DDOST/WBP1: DDOST (122899532); dolichyl-diphosphooligosaccharide---protein glycosyltransferase subunit MAGT1/TUSC3: TUSC3 (122889939), MAGT1 (122896785); oligosaccharyltransferase complex subunit OSTC: OSTC (122889276); transmembrane protein 258: 122901944, TMEM258 (122912989); dolichyl-diphosphooligosaccharide--protein glycosyltransferase subunit KCP2: KRTCAP2 (122918265).
- (GlcNAc)2 (Man)9 (Asn)1 => (GlcNAc)2 (Man)8 (Asn)1. H2O + G00011 <=> D-Mannose + G10694 (R06722, EC 3.2.1.209). Catalysed by endoplasmic reticulum Man9GlcNAc2 1,2-alpha-mannosidase: 122917070, 122917072.
- (GlcNAc)2 (Man)8 (Asn)1 => (GlcNAc)2 (Man)5 (Asn)1. G10694 + 3 H2O <=> G00012 + 3 D-Mannose (R12479, EC 3.2.1.113). Catalysed by mannosyl-oligosaccharide alpha-1,2-mannosidase: MAN1C1 (122899594), MAN1A2 (122900381), MAN1A1 (122907099).
- (GlcNAc)2 (Man)5 (Asn)1 => (GlcNAc)3 (Man)5 (Asn)1. UDP-N-acetyl-D-glucosamine + G00012 <=> UDP + G00013 (R05983, EC 2.4.1.101). Catalysed by alpha-1,3-mannosyl-glycoprotein beta-1,2-N-acetylglucosaminyltransferase: MGAT1 (122915291).
- (GlcNAc)3 (Man)5 (Asn)1 => (GlcNAc)3 (Man)3 (Asn)1. G00013 + 2 H2O <=> G00014 + 2 alpha-D-Mannose (R05984, EC 3.2.1.114). Catalysed by alpha-mannosidase II: MAN2A2 (122894235), MAN2A1 (122916980).
- (GlcNAc)3 (Man)3 (Asn)1 => (GlcNAc)4 (Man)3 (Asn)1. UDP-N-acetyl-D-glucosamine + G00014 <=> UDP + G00015 (R05985, EC 2.4.1.143). Catalysed by alpha-1,6-mannosyl-glycoprotein beta-1,2-N-acetylglucosaminyltransferase: MGAT2 (122894091).
- (GlcNAc)4 (Man)3 (Asn)1 => Core fucose. GDP-L-fucose + G00015 <=> GDP + Core fucose (R05988, EC 2.4.1.68). Catalysed by glycoprotein 6-alpha-L-fucosyltransferase: FUT8 (122893970).
- Core fucose => (Gal)2 (GlcNAc)4 (LFuc)1 (Man)3 (Asn)1. 2 UDP-D-galactose + Core fucose <=> 2 UDP + G00017 (R05989, EC 2.4.1.38). Catalysed by beta-1,4-galactosyltransferase 1: B4GALT1 (122917530); beta-1,4-galactosyltransferase 2: B4GALT2 (122899873); beta-1,4-galactosyltransferase 3: 122911724, B4GALT3 (122918371).
- (GlcNAc)3 (Man)3 (Asn)1 => (GlcNAc)3 (LFuc)1 (Man)3 (Asn)1. GDP-L-fucose + G00014 <=> GDP + G10770 (R09319, EC 2.4.1.68). Catalysed by glycoprotein 6-alpha-L-fucosyltransferase: FUT8.
- (Gal)1 (GlcNAc)3 (LFuc)1 (Man)3 (Asn)1 => (Gal)1 (GlcNAc)2 (LFuc)1 (Man)3 (Asn)1. G13057 + H2O <=> N-Acetyl-D-glucosamine + G13058 (R09323, EC 3.2.1.52). Catalysed by hexosaminidase: HEXD (122905859).
- UDP-N-acetyl-D-glucosamine + N-Acetyl-D-glucosaminyldiphosphodolichol <=> UDP + N,N'-Chitobiosyldiphosphodolichol (R05970, EC 2.4.1.141). Catalysed by beta-1,4-N-acetylglucosaminyltransferase: ALG13 (122896998); beta-1,4-N-acetylglucosaminyltransferase: ALG14 (122900221).
- GDP-D-mannose + N,N'-Chitobiosyldiphosphodolichol <=> GDP + G00003 (R05972, EC 2.4.1.142). Catalysed by beta-1,4-mannosyltransferase: ALG1 (122895257).
- GDP-D-mannose + G00003 <=> GDP + G00004 (R05973, EC 2.4.1.132). Catalysed by alpha-1,3/alpha-1,6-mannosyltransferase: ALG2 (122917412).
- UDP-N-acetyl-D-glucosamine + G00015 <=> UDP + G00020 (R05987, EC 2.4.1.145). Catalysed by alpha-1,3-mannosylglycoprotein beta-1,4-N-acetylglucosaminyltransferase A/B: MGAT4D (122890248), MGAT4B (122915759), MGAT4A (122916448).
- G00005 + GDP-D-mannose <=> G10526 + GDP (R06127, EC 2.4.1.131). Catalysed by alpha-1,2-mannosyltransferase: ALG11 (122907053).
- G10526 + GDP-D-mannose <=> G00006 + GDP (R06128, EC 2.4.1.131). Catalysed by alpha-1,2-mannosyltransferase: ALG11.
- GDP-D-mannose + G00004 <=> GDP + G00005 (R06238, EC 2.4.1.257). Catalysed by alpha-1,3/alpha-1,6-mannosyltransferase: ALG2.
- Dolichyl phosphate D-mannose + G00006 <=> Dolichyl phosphate + G10595 (R06258, EC 2.4.1.258). Catalysed by alpha-1,3-mannosyltransferase: ALG3 (122908757).
- Dolichyl phosphate D-mannose + G10596 <=> Dolichyl phosphate + G10597 (R06260, EC 2.4.1.260). Catalysed by alpha-1,6-mannosyltransferase: ALG12 (122891398).
- Dolichyl phosphate D-mannose + G10597 <=> Dolichyl phosphate + G00007 (R06261, EC 2.4.1.261). Catalysed by alpha-1,2-mannosyltransferase: ALG9 (122912268).

Interactions and regulation (reference wiring, genes placed by orthology):
- Key: -> activation, -| inhibition, => induced expression, =| repressed expression, --- binding, -+- dissociation, ..> indirect effect, -/- lost interaction, ... state change.
- 122917070 [MAN1B]/122917072 [MAN1B] is linked to MAN1C1/MAN1A2/MAN1A1 (relation type not given)
- MAN1C1/MAN1A2/MAN1A1 is linked to MGAT1 (relation type not given)
- MGAT1 is linked to MAN2A2/MAN2A1 (relation type not given)
- MAN2A2/MAN2A1 is linked to MGAT2 (relation type not given)

Other genes on the map:
- ST3GAL3 (122899866): CMP-N-acetylneuraminate-beta-1,4-galactoside alpha-2,3-sialyltransferase isoform X1 [K00781; EC 2.4.3.6]
- B4GALNT3 (122891063): beta-1,4-N-acetylgalactosaminyltransferase 3 [K09656; EC 2.4.1.244]
- B4GALNT4 (122913210): N-acetyl-beta-glucosaminyl-glycoprotein 4-beta-N-acetylgalactosaminyltransferase 1 isoform X1 [K09657; EC 2.4.1.244]
- CHST8 (122913812): carbohydrate sulfotransferase 8 [K09672; EC 2.8.2.-]
- CHST9 (122902962): carbohydrate sulfotransferase 9 [K09673; EC 2.8.2.-]
- HEXA (122894343): beta-hexosaminidase subunit alpha [K12373; EC 3.2.1.52]
- HEXB (122918551): beta-hexosaminidase subunit beta [K12373; EC 3.2.1.52]
- MGAT4C (122892415): alpha-1,3-mannosyl-glycoprotein 4-beta-N-acetylglucosaminyltransferase C [K13748; EC 2.4.1.201, 2.4.1.145]

Modules complete in this genome:
- N-glycosylation by oligosaccharyltransferase (M00072)
